# dek1
Organism: Zea mays

Ligands in cell-cell communication lists:
1. A0A1D6GLS4: listed by PlantPhoneDB; from orthologs
2. A0A317YDV5: listed by PlantPhoneDB; from orthologs
3. A0A3L6EUV6: listed by PlantPhoneDB; from orthologs
4. B4G1Q6: listed by PlantPhoneDB; from orthologs
5. B6SJS2: listed by PlantPhoneDB; from orthologs
6. B6TS23: listed by PlantPhoneDB; from orthologs
7. C4J9L5: listed by PlantPhoneDB; from orthologs
8. LOC100278319: listed by PlantPhoneDB; from orthologs